Organism: Colletotrichum simmondsii. Proteins placed by automatic annotation (unreviewed entries).

Sub-pathway: malonyl-CoA from acetyl-CoA
Step 1 of 1: biotin carboxylase (EC 6.3.4.14); acetyl-CoA carboxylase (EC 6.4.1.2). Genes: CSIM01_03823 (A0A135TN32)
  N(6)-biotinyl-L-lysyl-[protein] + hydrogencarbonate + ATP = N(6)-carboxybiotinyl-L-lysyl-[protein] + ADP + phosphate + H(+) [RHEA:13501]
  hydrogencarbonate + acetyl-CoA + ATP = malonyl-CoA + ADP + phosphate + H(+) [RHEA:11308]

Pathway: malonyl-CoA biosynthesis (lipid metabolism) in Colletotrichum simmondsii.
